# Cell cycle organisation > mitosis and meiosis > chromosome segregation > kinetochore proteins > NDC80 outer kinetochore complex > component SPC25

Organism: Calamus simplicifolius
Source: MapMan bin assignment (PLAZA 5.0)

Genes assigned to this bin (1):
- CALSI_Maker00011723

Identifier: 13.3.2.3.2.3
Parent bin: Cell cycle organisation > mitosis and meiosis > chromosome segregation > kinetochore proteins > NDC80 outer kinetochore complex
